UMP biosynthesis via salvage pathway in Brevundimonas vancanneytii

Class: Pyrimidine metabolism. Proteins placed by automatic annotation (unreviewed entries).

Other members. Genes: udk (NCTC9239_01708, A0A4P1K4J4)
